Organism: Oryza alta
Source: MapMan bin assignment (PLAZA 5.0)

Genes assigned to this bin (2):
- GWHGAZTO043284
- GWHGAZTO090810

MapMan bin: Protein translocation > nucleus > nucleocytoplasmic transport > nuclear pore complex (NPC) > central subcomplex > nucleoporin (NUP54)
Identifier: 23.5.1.1.6.4
Parent bin: Protein translocation > nucleus > nucleocytoplasmic transport > nuclear pore complex (NPC) > central subcomplex
